A KEGG organism pathway
Organism: Streptomyces halobius (Prokaryotes > Bacteria > Actinomycetota > Streptomyces)
Genes are placed on KEGG's reference pathway by orthology. The organism may not use every step.
Only part of this genome's gene assignments is listed here.

Reaction sequence 1 (genes listed for only part of it):
1) Sulfur-carrier protein => Adenylyl-[sulfur-carrier protein]. Reaction R07459.
2) Adenylyl-[sulfur-carrier protein] => Thiocarboxy-[sulfur-carrier protein]. Reaction R07461.
3) New starting compound: Glycine => Iminoglycine. Glycine + Oxygen <=> Iminoglycine + Hydrogen peroxide (R07463, EC 1.4.3.19). Catalysed by glycine oxidase: thiO (K9S39_32535).
4) 1-Deoxy-D-xylulose 5-phosphate + Iminoglycine + Thiocarboxy-[sulfur-carrier protein] => 2-[(2R,5Z)-2-Carboxy-4-methylthiazol-5(2H)-ylidene]ethyl phosphate. 1-Deoxy-D-xylulose 5-phosphate + Iminoglycine + Thiocarboxy-[sulfur-carrier protein] <=> 2-[(2R,5Z)-2-Carboxy-4-methylthiazol-5(2H)-ylidene]ethyl phosphate + Sulfur-carrier protein + 2 H2O (R10247, EC 2.8.1.10). Catalysed by thiazole synthase: K9S39_32525.
5) 2-[(2R,5Z)-2-Carboxy-4-methylthiazol-5(2H)-ylidene]ethyl phosphate => 2-(2-Carboxy-4-methylthiazol-5-yl)ethyl phosphate. Reaction R09977.
6) New starting compound: Aminoimidazole ribotide => 4-Amino-2-methyl-5-(phosphooxymethyl)pyrimidine. Aminoimidazole ribotide + S-Adenosyl-L-methionine <=> 4-Amino-2-methyl-5-(phosphooxymethyl)pyrimidine + 5'-Deoxyadenosine + L-Methionine + Formate + CO (R03472, EC 4.1.99.17). Catalysed by phosphomethylpyrimidine synthase: thiC (K9S39_22365).
7) 4-Amino-2-methyl-5-(phosphooxymethyl)pyrimidine => 4-Amino-5-hydroxymethyl-2-methylpyrimidine diphosphate. ATP + 4-Amino-2-methyl-5-(phosphooxymethyl)pyrimidine <=> ADP + 4-Amino-5-hydroxymethyl-2-methylpyrimidine diphosphate (R04509, EC 2.7.4.7). Catalysed by hydroxymethylpyrimidine/phosphomethylpyrimidine kinase: thiD (K9S39_14645).
8) 4-Amino-5-hydroxymethyl-2-methylpyrimidine diphosphate + 2-(2-Carboxy-4-methylthiazol-5-yl)ethyl phosphate => Thiamin monophosphate. 4-Amino-5-hydroxymethyl-2-methylpyrimidine diphosphate + 2-(2-Carboxy-4-methylthiazol-5-yl)ethyl phosphate <=> Thiamin monophosphate + Diphosphate + CO2 (R10712, EC 2.5.1.3). Catalysed by thiamine-phosphate pyrophosphorylase: thiE (K9S39_32550).
9) Thiamin monophosphate => Thiamin diphosphate. Reaction R00617.

Reaction sequence 2 (genes listed for only part of it):
1) 5-(2-Hydroxyethyl)-4-methylthiazole => 4-Methyl-5-(2-phosphooxyethyl)thiazole. Reaction R04448.
2) New starting compound: 4-Amino-5-hydroxymethyl-2-methylpyrimidine => 4-Amino-2-methyl-5-(phosphooxymethyl)pyrimidine. ATP + 4-Amino-5-hydroxymethyl-2-methylpyrimidine <=> ADP + 4-Amino-2-methyl-5-(phosphooxymethyl)pyrimidine (R03471, EC 2.7.1.49). Catalysed by hydroxymethylpyrimidine/phosphomethylpyrimidine kinase: thiD.
3) 4-Amino-2-methyl-5-(phosphooxymethyl)pyrimidine => 4-Amino-5-hydroxymethyl-2-methylpyrimidine diphosphate. Reaction R04509 (thiD), as in step 7 of reaction sequence 1.
4) 4-Amino-5-hydroxymethyl-2-methylpyrimidine diphosphate + 4-Methyl-5-(2-phosphooxyethyl)thiazole => Thiamin monophosphate. 4-Amino-5-hydroxymethyl-2-methylpyrimidine diphosphate + 4-Methyl-5-(2-phosphooxyethyl)thiazole <=> Diphosphate + Thiamin monophosphate (R03223, EC 2.5.1.3). Catalysed by thiamine-phosphate pyrophosphorylase: thiE.

Further reactions:
* Thiamin monophosphate => Thiamine. Thiamin monophosphate + H2O <=> Thiamine + Orthophosphate (R02135, EC 3.1.3.100). Catalysed by ribosome biogenesis GTPase / thiamine phosphate phosphatase: rsgA (K9S39_16350).
* Thiamin diphosphate => Thiamin monophosphate. Thiamin diphosphate + H2O <=> Thiamin monophosphate + Orthophosphate (R00615, EC 3.6.1.-). Catalysed by ribosome biogenesis GTPase / thiamine phosphate phosphatase: rsgA.
* D-Glyceraldehyde 3-phosphate + Pyruvate => 1-Deoxy-D-xylulose 5-phosphate. Pyruvate + D-Glyceraldehyde 3-phosphate <=> 1-Deoxy-D-xylulose 5-phosphate + CO2 (R05636, EC 2.2.1.7). Catalysed by 1-deoxy-D-xylulose-5-phosphate synthase: dxs (K9S39_07900), dxs (K9S39_12675).

The pathway described above: Thiamine metabolism - Streptomyces halobius
KEGG pathway shau00730
Class: Metabolism > Metabolism of cofactors and vitamins
